L-isoleucine biosynthesis in Paenochrobactrum gallinarii

Class: Amino-acid biosynthesis. Proteins placed by automatic annotation (unreviewed entries).

Sub-pathway: 2-oxobutanoate from L-threonine
Step 1 of 1: threonine ammonia-lyase (EC 4.3.1.19). Genes: ilvA (FHS77_000010, A0A841LSG9)
  L-threonine = 2-oxobutanoate + NH4(+) [RHEA:22108]

Sub-pathway: 2-oxobutanoate from pyruvate
Step 1 of 3: (R)-citramalate synthase (EC 2.3.3.21). Genes: FHS77_000771 (A0A841LUR8)
  pyruvate + acetyl-CoA + H2O = (3R)-citramalate + CoA + H(+) [RHEA:19045]

Sub-pathway: L-isoleucine from 2-oxobutanoate
Step 1 of 4: acetolactate synthase (EC 2.2.1.6). Genes: FHS77_000301 (A0A841LP65), FHS77_000302 (A0A841M2G6)
  2 pyruvate + H(+) = (2S)-2-acetolactate + CO2 [RHEA:25249]
Step 2 of 4: ketol-acid reductoisomerase (NADP(+)) (EC 1.1.1.86); ketol-acid reductoisomerase [NAD(P)(+)] (EC 1.1.1.383). Genes: ilvC (FHS77_000294, A0A841LRD0)
  (2R)-2,3-dihydroxy-3-methylbutanoate + NADP(+) = (2S)-2-acetolactate + NADPH + H(+) [RHEA:22068]
  (2R,3R)-2,3-dihydroxy-3-methylpentanoate + NADP(+) = (S)-2-ethyl-2-hydroxy-3-oxobutanoate + NADPH + H(+) [RHEA:13493]
Step 3 of 4: dihydroxy-acid dehydratase (EC 4.2.1.9). Genes: ilvD (FHS77_001756, A0A841LV61)
  (2R)-2,3-dihydroxy-3-methylbutanoate = 3-methyl-2-oxobutanoate + H2O [RHEA:24809]
  (2R,3R)-2,3-dihydroxy-3-methylpentanoate = (S)-3-methyl-2-oxopentanoate + H2O [RHEA:27694]
Step 4 of 4: branched-chain-amino-acid transaminase (EC 2.6.1.42). Genes: FHS77_001046 (A0A841LVD9)
  L-isoleucine + 2-oxoglutarate = (S)-3-methyl-2-oxopentanoate + L-glutamate [RHEA:24801]
  L-valine + 2-oxoglutarate = 3-methyl-2-oxobutanoate + L-glutamate [RHEA:24813]
  L-leucine + 2-oxoglutarate = 4-methyl-2-oxopentanoate + L-glutamate [RHEA:18321]
